Epithelial cell signaling in Helicobacter pylori infection - Helicobacter pullorum
KEGG pathway hpul05120
Organism: Helicobacter pullorum (Prokaryotes > Bacteria > Campylobacterota > Helicobacter)
Projected from a reference pathway through KEGG orthologs, so not all of it need apply to this organism.
Only part of this genome's gene assignments is listed here.
Class: Human Diseases > Infectious disease: bacterial

Two major virulence factors of H. pylori are the vacuolating cytotoxin (VacA) and the cag type-IV secretion system (T4SS) and its translocated effector protein, cytotoxin-associated antigen A (CagA). VacA binds to lipid rafts and glycosylphosphatidylinositol-anchored proteins (GPI-APs) of the target cell membrane. After insertion into the plasma membrane, VacA channels are endocytosed and eventually reach late endosomal compartments, increasing their permeability to anions with enhancement of the electrogenic vacuolar ATPase (v-ATPase) proton pump. In the presence of weak bases, osmotically active acidotropic ions will accumulate in the endosomes. This leads to water influx and vesicle swelling, an essential step in vacuole formation. In addition, it is reported that the VacA cleavage product binds to the tyrosine phosphatase receptor zeta (Ptprz) on epithelial cells and the induced signaling leads to the phosphorylation of the G protein-coupled receptor kinase-interactor 1 (Git1) and induces ulcerogenesis in mice. The other virulence factor cag T4SS mediates the translocation of the effector protein CagA, which is subsequently phosphorylated by a Src kinase. Phosphorylated CagA interacts with the protein tyrosine phosphatase SHP-2, thus stimulating its phosphatase activity. Activated SHP-2 is able to induce MAPK signalling through Ras/Raf-dependent and -independent mechanisms. Deregulation of this pathway by CagA may lead to abnormal proliferation and movement of gastric epithelial cells.

Genes:
* yhbU (NCTC13154_01262): U32 family peptidase [K08303; EC 3.4.-.-]
